Organism: Fusarium poae. Proteins placed by automatic annotation (unreviewed entries).

Sub-pathway: L-glutamate from L-proline
Step 2 of 2: L-glutamate gamma-semialdehyde dehydrogenase (EC 1.2.1.88). Genes: FPOA_04913 (A0A1B8AV01), FPOA_01176 (A0A1B8B3C2)
  L-glutamate 5-semialdehyde + NAD(+) + H2O = L-glutamate + NADH + 2 H(+) [RHEA:30235]

Pathway: L-proline degradation into L-glutamate (amino-acid degradation) in Fusarium poae.
